29 > 5 > 4 > 1 > 1
Solanum tuberosum, MapMan bin assignment (Mercator4 v7, UniTato)

Identifier: 29.5.4.1.1
Parent bin: 29 > 5 > 4 > 1

Genes assigned to this bin (1):
- Soltu.DM.03G032420
